One subsystem of EMBL GEMs Janthinobacterium agaricidamnosum NBRC 102515 DSM 9628, a genome-scale metabolic model of Janthinobacterium agaricidamnosum NBRC 102515 DSM 9628: 3 reactions and 5 genes.
The model file names no subsystems; reactions are grouped by the subsystem or pathway that their identifiers have in BiGG, VMH, KEGG or MetaCyc, so a group may be only a fragment of its pathway.

reaction | equation | compartment | EC | gene rule | PMID
Glycerol-3-phosphate dehydrogenase (FAD) | FAD + Glycerol 3-phosphate => Dihydroxyacetone phosphate + FADH2 | cytosol | 1.1.99.5 | WP_038493144.1 | -
Inositol 2-dehydrogenase | Myo-Inositol + NAD+ => H+ + NADH + 2-Inosose | cytosol | 1.1.1.18 | WP_038487940.1 or WP_038493183.1 | -
3-oxoacid CoA-transferase (Succinyl-CoA: acetoacetate) | Acetoacetate + Succinyl-CoA => Acetoacetyl-CoA + Succinate | cytosol | 2.8.3.5 | WP_038491229.1 or (WP_038491229.1 and WP_038491232.1) | -

Genes: WP_038493144.1, WP_038487940.1, WP_038493183.1, WP_038491229.1, WP_038491232.1

Subsystem: Central Metabolism